A KEGG organism pathway
Organism: Klebsiella terrigena (Prokaryotes > Bacteria > Enterobacteria > Klebsiella)
The steps and any description are KEGG's general ones. This genome's genes are matched to them by orthology.

Reaction sequence 1
1. L-Glutamine => Carbamoyl phosphate. 2 ATP + L-Glutamine + HCO3- + H2O <=> 2 ADP + Orthophosphate + L-Glutamate + Carbamoyl phosphate (R00575, EC 6.3.5.5). Catalysed by carbamoyl-phosphate synthase large subunit: carB (NCTC13098_06277); carbamoyl-phosphate synthase small subunit: carA (NCTC13098_06278).
2. Carbamoyl phosphate => N-Carbamoyl-L-aspartate. Carbamoyl phosphate + L-Aspartate <=> Orthophosphate + N-Carbamoyl-L-aspartate (R01397, EC 2.1.3.2). Catalysed by aspartate carbamoyltransferase catalytic subunit: pyrB (NCTC13098_06610); aspartate carbamoyltransferase regulatory subunit: pyrI (NCTC13098_06611).
3. N-Carbamoyl-L-aspartate <=> (S)-Dihydroorotate. (S)-Dihydroorotate + H2O <=> N-Carbamoyl-L-aspartate (R01993, EC 3.5.2.3). Catalysed by dihydroorotase: pyrC_1 (NCTC13098_02558), pyrC_2 (NCTC13098_04475), NCTC13098_06649.
4. (S)-Dihydroorotate <=> Orotate. (S)-Dihydroorotate + Quinone <=> Orotate + Hydroquinone (R01868, EC 1.3.5.2). Catalysed by dihydroorotate dehydrogenase: pyrD (NCTC13098_05007).
5. Orotate + 5-Phospho-alpha-D-ribose 1-diphosphate <=> Orotidine 5'-phosphate. Orotidine 5'-phosphate + Diphosphate <=> Orotate + 5-Phospho-alpha-D-ribose 1-diphosphate (R01870, EC 2.4.2.10). Catalysed by orotate phosphoribosyltransferase: pyrE (NCTC13098_00121).
6. Orotidine 5'-phosphate => UMP. Orotidine 5'-phosphate <=> UMP + CO2 (R00965, EC 4.1.1.23). Catalysed by orotidine-5'-phosphate decarboxylase: pyrF (NCTC13098_04133).

Reaction sequence 2
1. UDP => dUDP. dUDP + Thioredoxin disulfide + H2O <=> Thioredoxin + UDP (R02018, EC 1.17.4.1). Catalysed by ribonucleoside-diphosphate reductase alpha chain: nrdE_1 (NCTC13098_01571), nrdA_1 (NCTC13098_02035), nrdA_3 (NCTC13098_02037); ribonucleoside-diphosphate reductase beta chain: nrdB_1 (NCTC13098_02033).
2. dUDP <=> dUTP. ATP + dUDP <=> ADP + dUTP (R02331, EC 2.7.4.6). Catalysed by nucleoside-diphosphate kinase: ndk (NCTC13098_01755).
3. dUTP => dUMP. dUTP + H2O <=> dUMP + Diphosphate (R02100, EC 3.6.1.23). Catalysed by dUTP diphosphatase: dut (NCTC13098_00123).
4. dUMP => dTMP. dUMP + 5,10-Methylenetetrahydrofolate <=> Dihydrofolate + dTMP (R02101, EC 2.1.1.45). Catalysed by thymidylate synthase: thyA (NCTC13098_01290).
5. dTMP => dTDP. ATP + dTMP <=> ADP + dTDP (R02094, EC 2.7.4.9). Catalysed by dTMP kinase: tmk (NCTC13098_04449).
6. dTDP <=> dTTP. ATP + dTDP <=> ADP + dTTP (R02093, EC 2.7.4.6). Catalysed by nucleoside-diphosphate kinase: ndk.

Reaction sequence 3
1. UMP <=> UDP. ATP + UMP <=> ADP + UDP (R00158, EC 2.7.4.22). Catalysed by uridylate kinase: pyrH (NCTC13098_06082).
2. UDP <=> UTP. ATP + UDP <=> ADP + UTP (R00156, EC 2.7.4.6). Catalysed by nucleoside-diphosphate kinase: ndk.
3. UTP => CTP. ATP + UTP + Ammonia <=> ADP + Orthophosphate + CTP (R00571, EC 6.3.4.2). Catalysed by CTP synthase: pyrG_2 (NCTC13098_01393). Alternatively: ATP + UTP + L-Glutamine + H2O <=> ADP + Orthophosphate + CTP + L-Glutamate (R00573, EC 6.3.4.2). Catalysed by CTP synthase: pyrG_2.
4. CTP <=> CDP. ATP + CDP <=> ADP + CTP (R00570, EC 2.7.4.6). Catalysed by nucleoside-diphosphate kinase: ndk.

Reaction sequence 4
1. Uracil => (Z)-3-Ureidoacrylate peracid. Uracil + Reduced FMN + Oxygen <=> (Z)-3-Ureidoacrylate peracid + FMN (R09936, EC 1.14.99.46). Catalysed by pyrimidine oxygenase: rutA (NCTC13098_04743); flavin reductase: rutF (NCTC13098_04749).
2. (Z)-3-Ureidoacrylate peracid => (Z)-3-Peroxyaminoacrylate. (Z)-3-Ureidoacrylate peracid + H2O <=> (Z)-3-Peroxyaminoacrylate + Carbamate (R09947, EC 3.5.1.110). Catalysed by ureidoacrylate peracid hydrolase: rutB_2 (NCTC13098_04744).
3. (Z)-3-Peroxyaminoacrylate <=> Aminoacrylate (R09982). Catalysed by aminoacrylate peracid reductase: rutC (NCTC13098_04745).
4. Aminoacrylate => 3-Oxopropanoate. Aminoacrylate + H2O <=> 3-Oxopropanoate + Ammonia (R09983, EC 3.5.1.-). Catalysed by aminoacrylate hydrolase: rutD_2 (NCTC13098_04746).
5. 3-Oxopropanoate => 3-Hydroxypropanoate. 3-Hydroxypropanoate + NADP+ <=> 3-Oxopropanoate + NADPH + H+ (R09289, EC 1.1.1.-). Catalysed by 3-hydroxypropanoate dehydrogenase: rutE (NCTC13098_04748); 3-hydroxy acid dehydrogenase / malonic semialdehyde reductase: ydfG_2 (NCTC13098_03464).

Reaction sequence 5
1. ADP => dADP. dADP + Thioredoxin disulfide + H2O <=> Thioredoxin + ADP (R02017, EC 1.17.4.1). Catalysed by ribonucleoside-diphosphate reductase alpha chain: nrdE_1, nrdA_1, nrdA_3; ribonucleoside-diphosphate reductase beta chain: nrdB_1.
2. dADP => dATP. ATP + dADP <=> ADP + dATP (R01137, EC 2.7.4.6). Catalysed by nucleoside-diphosphate kinase: ndk.
3. New starting compound: GDP => dGDP. dGDP + Thioredoxin disulfide + H2O <=> GDP + Thioredoxin (R02019, EC 1.17.4.1). Catalysed by ribonucleoside-diphosphate reductase alpha chain: nrdE_1, nrdA_1, nrdA_3; ribonucleoside-diphosphate reductase beta chain: nrdB_1.
4. dGDP => dGTP. ATP + dGDP <=> ADP + dGTP (R01857, EC 2.7.4.6). Catalysed by nucleoside-diphosphate kinase: ndk.
5. New starting compound: CDP => dCDP. dCDP + Thioredoxin disulfide + H2O <=> Thioredoxin + CDP (R02024, EC 1.17.4.1). Catalysed by ribonucleoside-diphosphate reductase alpha chain: nrdE_1, nrdA_1, nrdA_3; ribonucleoside-diphosphate reductase beta chain: nrdB_1.
6. dCDP <=> dCTP. ATP + dCDP <=> ADP + dCTP (R02326, EC 2.7.4.6). Catalysed by nucleoside-diphosphate kinase: ndk.
7. New starting compound: UDP => dUDP. Reaction R02018 (nrdE_1, nrdA_1, nrdA_3, nrdB_1), as in step 1 of reaction sequence 2.
8. dUDP <=> dUTP. Reaction R02331 (ndk), as in step 2 of reaction sequence 2.

Reaction sequence 6 (genes listed for only part of it)
1. Uracil <=> 5,6-Dihydrouracil. Reaction R00978 or R00977. No gene is listed for this step.
2. 5,6-Dihydrouracil <=> 3-Ureidopropionate. 5,6-Dihydrouracil + H2O <=> 3-Ureidopropionate (R02269, EC 3.5.2.2). Catalysed by dihydropyrimidinase: hyuA_2 (NCTC13098_03255).
3. 3-Ureidopropionate => beta-Alanine. 3-Ureidopropionate + H2O <=> beta-Alanine + CO2 + Ammonia (R00905, EC 3.5.1.6). Catalysed by beta-ureidopropionase / N-carbamoyl-L-amino-acid hydrolase: NCTC13098_05555.
4. New starting compound: Thymine <=> (R)-5,6-Dihydrothymine. Reaction R01415 or R11026. No gene is listed for this step.
5. (R)-5,6-Dihydrothymine <=> (R)-3-Ureidoisobutyrate. (R)-5,6-Dihydrothymine + H2O <=> (R)-3-Ureidoisobutyrate (R03055, EC 3.5.2.2). Catalysed by dihydropyrimidinase: hyuA_2.
6. (R)-3-Ureidoisobutyrate => (R)-3-Amino-2-methylpropanoate. (R)-3-Ureidoisobutyrate + H2O <=> (R)-3-Amino-2-methylpropanoate + CO2 + Ammonia (R04666, EC 3.5.1.6). Catalysed by beta-ureidopropionase / N-carbamoyl-L-amino-acid hydrolase: NCTC13098_05555.

Further reactions
Uracil => UMP. UMP + Diphosphate <=> Uracil + 5-Phospho-alpha-D-ribose 1-diphosphate (R00966, EC 2.4.2.9). Catalysed by uracil phosphoribosyltransferase: upp (NCTC13098_01794).
UMP => Uridine. UMP + H2O <=> Uridine + Orthophosphate (R00963, EC 3.1.3.5, 3.1.3.-). Catalysed by 5'-nucleotidase: nagD (NCTC13098_05331); 5'/3'-nucleotidase: surE (NCTC13098_01440); pyrimidine 5'-nucleotidase: yjjG (NCTC13098_06366); 5'-nucleotidase / UDP-sugar diphosphatase: ushA_2 (NCTC13098_05706).
Uridine => UMP. ATP + Uridine <=> ADP + UMP (R00964, EC 2.7.1.48). Catalysed by uridine kinase: udk (NCTC13098_02316).
UMP => Uracil. UMP + H2O <=> Uracil + D-Ribose 5-phosphate (R12955, EC 3.2.2.10). Catalysed by pyrimidine/purine-5'-nucleotide nucleosidase: ygdH (NCTC13098_01359).
Uridine => UMP. UTP + Uridine <=> UDP + UMP (R00967). Catalysed by uridine kinase: udk.
Uridine => UMP. GTP + Uridine <=> GDP + UMP (R00968, EC 2.7.1.48). Catalysed by uridine kinase: udk.
Uridine => UMP. ITP + Uridine <=> IDP + UMP (R00970). Catalysed by uridine kinase: udk.
Uridine => Uracil. Uridine + H2O <=> Uracil + D-Ribose (R01080, EC 3.2.2.8). Catalysed by ribosylpyrimidine nucleosidase: rihB (NCTC13098_05754); non-specific riboncleoside hydrolase: rihC (NCTC13098_06296).
Uridine <=> Uracil. Uridine + Orthophosphate <=> Uracil + alpha-D-Ribose 1-phosphate (R01876, EC 2.4.2.2, 2.4.2.3). Catalysed by uridine phosphorylase: udp (NCTC13098_06988); purine/pyrimidine-nucleoside phosphorylase: NCTC13098_05862.
Uridine => UMP. dGTP + Uridine <=> dGDP + UMP (R01880). Catalysed by uridine kinase: udk.
Uridine => UMP. dTTP + Uridine <=> dTDP + UMP (R02097). Catalysed by uridine kinase: udk.
Uridine => UMP. dCTP + Uridine <=> dCDP + UMP (R02327). Catalysed by uridine kinase: udk.
Uridine => UMP. dUTP + Uridine <=> dUDP + UMP (R02332). Catalysed by uridine kinase: udk.
dUMP => dUDP. ATP + dUMP <=> ADP + dUDP (R02098, EC 2.7.4.9). Catalysed by dTMP kinase: tmk.
dUMP => Deoxyuridine. dUMP + H2O <=> Deoxyuridine + Orthophosphate (R02102, EC 3.1.3.5, 3.1.3.89, 3.1.3.-). Catalysed by 5'-nucleotidase: nagD; 5'/3'-nucleotidase: surE; 5'-deoxynucleotidase: yfbR (NCTC13098_01980); pyrimidine 5'-nucleotidase: yjjG; 5'-nucleotidase / UDP-sugar diphosphatase: ushA_2.
Deoxyuridine => dUMP. ATP + Deoxyuridine <=> ADP + dUMP (R02099, EC 2.7.1.21). Catalysed by thymidine kinase: tdk (NCTC13098_03033).
Deoxyuridine <=> Uracil. Deoxyuridine + Orthophosphate <=> Uracil + 2-Deoxy-D-ribose 1-phosphate (R02484, EC 2.4.2.3, 2.4.2.4). Catalysed by uridine phosphorylase: udp; thymidine phosphorylase: deoA_3 (NCTC13098_06359).
dTMP => Thymidine. dTMP + H2O <=> Thymidine + Orthophosphate (R01569, EC 3.1.3.5, 3.1.3.89, 3.1.3.-). Catalysed by 5'-nucleotidase: nagD; 5'/3'-nucleotidase: surE; 5'-deoxynucleotidase: yfbR; pyrimidine 5'-nucleotidase: yjjG; 5'-nucleotidase / UDP-sugar diphosphatase: ushA_2.
Thymidine => dTMP. ATP + Thymidine <=> ADP + dTMP (R01567, EC 2.7.1.21). Catalysed by thymidine kinase: tdk.
dTMP => Thymine. dTMP + H2O <=> Thymine + 2-Deoxy-D-ribose 1-phosphate (R12956, EC 3.2.2.10). Catalysed by pyrimidine/purine-5'-nucleotide nucleosidase: ygdH.
Thymidine <=> Thymine + 2-Deoxy-D-ribose 1-phosphate. Thymidine + Orthophosphate <=> Thymine + 2-Deoxy-D-ribose 1-phosphate (R01570, EC 2.4.2.2, 2.4.2.4). Catalysed by thymidine phosphorylase: deoA_3; purine/pyrimidine-nucleoside phosphorylase: NCTC13098_05862.
dTTP => dTMP. dTTP + H2O <=> dTMP + Diphosphate (R11323, EC 3.6.1.9, 3.6.1.-). Catalysed by nucleoside triphosphate diphosphatase: mazG (NCTC13098_01391); nucleoside triphosphate pyrophosphatase: yhdE (NCTC13098_00614).
Ureidoacrylate => Aminoacrylate + Carbamate. Ureidoacrylate + H2O <=> Aminoacrylate + Carbamate (R09980, EC 3.5.1.110). Catalysed by ureidoacrylate peracid hydrolase: rutB_2.
UTP => UMP. UTP + H2O <=> UMP + Diphosphate (R00662, EC 3.6.1.9, 3.6.1.-). Catalysed by nucleoside triphosphate diphosphatase: mazG; nucleoside triphosphate pyrophosphatase: yhdE; UTP pyrophosphatase: NCTC13098_00806.
UTP => dUTP. UTP + Formate <=> dUTP + CO2 + H2O (R11635, EC 1.1.98.6). Catalysed by ribonucleoside-triphosphate reductase (formate): nrdD (NCTC13098_06643).
CTP => CMP. CTP + H2O <=> CMP + Diphosphate (R00515, EC 3.6.1.65, 3.6.1.9, 3.6.1.-). Catalysed by nucleoside triphosphate diphosphatase: mazG; nucleoside triphosphate pyrophosphatase: yhdE; (d)CTP diphosphatase: nudG (NCTC13098_04217).
CMP => Cytosine. CMP + H2O <=> Cytosine + D-Ribose 5-phosphate (R00510, EC 3.2.2.10). Catalysed by pyrimidine/purine-5'-nucleotide nucleosidase: ygdH.
Cytosine => Uracil. Cytosine + H2O <=> Uracil + Ammonia (R00974, EC 3.5.4.1). Catalysed by cytosine/creatinine deaminase: codA_1 (NCTC13098_00466), codA_2 (NCTC13098_02396), codA_3 (NCTC13098_05407).
Cytosine <=> Cytidine. Cytidine + Orthophosphate <=> Cytosine + alpha-D-Ribose 1-phosphate (R02296, EC 2.4.2.2). Catalysed by purine/pyrimidine-nucleoside phosphorylase: NCTC13098_05862.
Cytidine => CMP. ATP + Cytidine <=> ADP + CMP (R00513, EC 2.7.1.48). Catalysed by uridine kinase: udk.
CMP => Cytidine. CMP + H2O <=> Cytidine + Orthophosphate (R00511, EC 3.1.3.5, 3.1.3.-). Catalysed by 5'-nucleotidase: nagD; 5'/3'-nucleotidase: surE; pyrimidine 5'-nucleotidase: yjjG; 5'-nucleotidase / UDP-sugar diphosphatase: ushA_2.
Cytidine => CMP. UTP + Cytidine <=> UDP + CMP (R00516). Catalysed by uridine kinase: udk.
CMP <=> CDP. ATP + CMP <=> ADP + CDP (R00512, EC 2.7.4.25). Catalysed by CMP/dCMP kinase: cmk (NCTC13098_05039).
dCTP => dCMP. dCTP + H2O <=> dCMP + Diphosphate (R01668, EC 3.6.1.65). Catalysed by (d)CTP diphosphatase: nudG.
dCMP => Deoxycytidine. dCMP + H2O <=> Deoxycytidine + Orthophosphate (R01664, EC 3.1.3.5, 3.1.3.89, 3.1.3.-). Catalysed by 5'-nucleotidase: nagD; 5'/3'-nucleotidase: surE; 5'-deoxynucleotidase: yfbR; pyrimidine 5'-nucleotidase: yjjG; 5'-nucleotidase / UDP-sugar diphosphatase: ushA_2.
dCMP <=> dCDP. ATP + dCMP <=> ADP + dCDP (R01665, EC 2.7.4.25). Catalysed by CMP/dCMP kinase: cmk.
2'-Deoxy-5-hydroxymethylcytidine-5'-diphosphate => 2'-Deoxy-5-hydroxymethylcytidine-5'-triphosphate. 2'-Deoxy-5-hydroxymethylcytidine-5'-diphosphate + ATP <=> 2'-Deoxy-5-hydroxymethylcytidine-5'-triphosphate + ADP (R00139, EC 2.7.4.6). Catalysed by nucleoside-diphosphate kinase: ndk.
Deoxycytidine => Deoxyuridine. Deoxycytidine + H2O <=> Deoxyuridine + Ammonia (R02485, EC 3.5.4.5). Catalysed by cytidine deaminase: cdd (NCTC13098_02128).
dCTP => dUTP. dCTP + H2O <=> dUTP + Ammonia (R02325, EC 3.5.4.13). Catalysed by dCTP deaminase: dcd (NCTC13098_02317).
Cytidine => CMP. GTP + Cytidine <=> GDP + CMP (R00517, EC 2.7.1.48). Catalysed by uridine kinase: udk.
Cytidine => CMP. dATP + Cytidine <=> dADP + CMP (R01548). Catalysed by uridine kinase: udk.
Cytidine => Uridine. Cytidine + H2O <=> Uridine + Ammonia (R01878, EC 3.5.4.5). Catalysed by cytidine deaminase: cdd.
Cytidine => CMP. dGTP + Cytidine <=> dGDP + CMP (R02091). Catalysed by uridine kinase: udk.
Cytidine => Cytosine. Cytidine + H2O <=> Cytosine + D-Ribose (R02137, EC 3.2.2.8). Catalysed by ribosylpyrimidine nucleosidase: rihB; non-specific riboncleoside hydrolase: rihC.
Cytidine => CMP. dCTP + Cytidine <=> dCDP + CMP (R02371). Catalysed by uridine kinase: udk.
Cytidine => CMP. dUTP + Cytidine <=> dUDP + CMP (R02372). Catalysed by uridine kinase: udk.
CTP => dCTP. CTP + Formate <=> dCTP + CO2 + H2O (R11636, EC 1.1.98.6). Catalysed by ribonucleoside-triphosphate reductase (formate): nrdD.
5-Methylcytosine => Thymine. 5-Methylcytosine + H2O <=> Thymine + Ammonia (R01411, EC 3.5.4.1). Catalysed by cytosine/creatinine deaminase: codA_1, codA_2, codA_3.
3'-UMP => Uridine. 3'-UMP + H2O <=> Uridine + Orthophosphate (R01877, EC 3.1.3.6). Catalysed by 5'/3'-nucleotidase: surE.
3'-CMP => Cytidine. 3'-CMP + H2O <=> Cytidine + Orthophosphate (R02370, EC 3.1.3.6). Catalysed by 5'/3'-nucleotidase: surE.

Name of this pathway: Pyrimidine metabolism - Klebsiella terrigena
KEGG pathway rtg00240
Class: Metabolism > Nucleotide metabolism

Modules complete in this genome
De novo pyrimidine biosynthesis, glutamine (+ PRPP) => UMP (M00051)
Pyrimidine ribonucleotide biosynthesis, UMP => UDP/UTP,CDP/CTP (M00052)
Deoxyribonucleotide biosynthesis, ADP/GDP/CDP/UDP => dATP/dGTP/dCTP/dUTP (M00053)
Pyrimidine deoxyribonucleotide biosynthesis, UDP => dTTP (M00938)
Pyrimidine degradation, uracil => 3-hydroxypropanoate (M00939)
